fatty acid beta-oxidation II (peroxisome) in Corynebacterium pseudopelargi
Subsystem of Corynebacterium-Pseudopelargi (paromita98/RECONSTRUCTION-OF-GENOME-SCALE-METABOLIC-MODEL), a genome-scale metabolic model of Corynebacterium pseudopelargi. It holds 26 reactions.

1. butanoyl-CoA:acetyl-CoA C-butanoyltransferase, EC 2.3.1.16, 2.3.1.9
   Acetyl-CoA + Butyryl-CoA <=> CoA + 3-Oxohexanoyl-CoA  (cytosol)

2. (S)-Hydroxyhexanoyl-CoA:NAD+ oxidoreductase, EC 1.1.1.35
   NAD + (S)-Hydroxyhexanoyl-CoA <=> H+ + NADH + 3-Oxohexanoyl-CoA  (cytosol)

3. (S)-3-Hydroxybutanoyl-CoA:NAD+ oxidoreductase, EC 1.1.1.35
   NAD + (S)-3-Hydroxybutyryl-CoA <=> H+ + NADH + Acetoacetyl-CoA  (cytosol)

4. 3-Hydroxypropionyl-CoA hydro-lyase, EC 4.2.1.116
   3-Hydroxypropanoyl-CoA <=> H2O + Acrylyl-CoA  (cytosol)

5. (S)-3-Hydroxyhexadecanoyl-CoA:NAD+ oxidoreductase, EC 1.1.1.35
   NAD + (S)-3-Hydroxyhexadecanoyl-CoA <=> H+ + NADH + 3-Oxopalmitoyl-CoA  (cytosol)

6. (S)-3-Hydroxydodecanoyl-CoA:NAD+ oxidoreductase, EC 1.1.1.35
   NAD + (S)-3-Hydroxydodecanoyl-CoA <=> H+ + NADH + 3-Oxododecanoyl-CoA  (cytosol)

7. (S)-Hydroxydecanoyl-CoA:NAD+ oxidoreductase, EC 1.1.1.35
   NAD + (S)-Hydroxydecanoyl-CoA <=> H+ + NADH + 3-Oxodecanoyl-CoA  (cytosol)

8. (S)-Hydroxyoctanoyl-CoA:NAD+ oxidoreductase, EC 1.1.1.35
   NAD + (S)-Hydroxyoctanoyl-CoA <=> H+ + NADH + 3-Oxooctanoyl-CoA  (cytosol)

9. 3alpha,7alpha,24-trihydroxy-5beta-cholestanoyl-CoA:NAD+ oxidoreductase, EC 1.1.1.35
   NAD + 3alpha,7alpha,24-Trihydroxy-5beta-cholestanoyl-CoA <=> H+ + NADH + 3alpha,7alpha-Dihydroxy-5beta-24-oxocholestanoyl-CoA  (cytosol)

10. 3alpha,7alpha,12alpha,24-tetrahydroxy-5beta-cholestanoyl-CoA:NAD+ oxidoreductase, EC 1.1.1.35
   NAD + 3alpha,7alpha,12alpha,24-Tetrahydroxy-5beta-cholestanoyl-CoA <=> H+ + NADH + 3alpha,7alpha,12alpha-Trihydroxy-5beta-24-oxocholestanoyl-CoA  (cytosol)

11. 3alpha,7alpha,12alpha,24-tetrahydroxy-5beta-cholestanoyl-CoA:NAD+ oxidoreductase, EC 1.1.1.35
   NAD + (24R,25R)-3alpha,7alpha,12alpha,24-Tetrahydroxy-5beta-cholestan-26- oyl-CoA <=> H+ + NADH + 3alpha,7alpha,12alpha-Trihydroxy-5beta-24-oxocholestanoyl-CoA  (cytosol)

12. (3S)-3-Hydroxyacyl-CoA:NAD+ oxidoreductase, EC 1.1.1.35
   NAD + (Hydroxymethylphenyl)succinyl-CoA <=> H+ + NADH + Benzoylsuccinyl-CoA  (cytosol)

13. (S)-3-hydroxyacyl-CoA:NAD+ oxidoreductase, EC 1.1.1.35
   H+ + NADH + 3-Oxoadipyl-CoA => NAD + (3S)-3-Hydroxyadipyl-CoA  (cytosol)

14. (3S)-3-Hydroxyacyl-CoA:NAD+ oxidoreductase, EC 1.1.1.35
   NAD + (S)-3-Hydroxyacyl-CoA <=> H+ + NADH + 3-Oxoacyl-CoA  (cytosol)

15. (S)-3-Hydroxytetradecanoyl-CoA:NAD+ oxidoreductase, EC 1.1.1.35
   H+ + NADH + 3-Oxotetradecanoyl-CoA => NAD + (S)-3-Hydroxytetradecanoyl-CoA  (cytosol)

16. rxn07680, EC 1.1.1.35
   NAD + 3-Hydroxy-OPC8-CoA <=> H+ + NADH + 3-Oxo-OPC8-CoA  (cytosol)

17. rxn07684, EC 1.1.1.35
   NAD + 3-Hydroxy-OPC6-CoA <=> H+ + NADH + 3-Oxo-OPC6-CoA  (cytosol)

18. rxn07688, EC 1.1.1.35
   NAD + 3-Hydroxy-OPC4-CoA <=> H+ + NADH + 3-Oxo-OPC4-CoA  (cytosol)

19. 3-hydroxy-5-methylhex-4-enoyl-CoA:NAD+ oxidoreductase, EC 1.1.1.35
   NAD + 3-Hydroxy-5-methylhex-4-enoyl-CoA <=> H+ + NADH + 5-Methyl-3-oxo-4-hexenoyl-CoA  (cytosol)

20. 3-hydroxyacyl-CoA dehydrogenase (3-oxooctadecanoyl-CoA), EC 1.1.1.35
   NAD + (S)-3-Hydroxyoctadecanoyl-CoA => H+ + NADH + 3-Oxostearoyl-CoA  (cytosol)

21. acyl-CoA oxidase (octadecanoyl-CoA), peroxisomal, EC 1.3.3.6
   H+ + O2 + strcoa => H2O2 + (2E)-Octadecenoyl-CoA  (cytosol)

22. acyl-CoA oxidase (hexadecanoyl-CoA), peroxisomal, EC 1.3.3.6
   O2 + Palmitoyl-CoA => H2O2 + (2E)-Hexadecenoyl-CoA  (cytosol)

23. acyl-CoA oxidase, EC 1.3.3.6
   O2 + Myristoyl-CoA => H2O2 + (2E)-Tetradecenoyl-CoA  (cytosol)

24. acyl-CoA oxidase (dodecanoyl-CoA), peroxisomal, EC 1.3.3.6
   O2 + Lauroyl-CoA => H2O2 + (2E)-Dodecenoyl-CoA  (cytosol)

25. acyl-CoA oxidase (decanoyl-CoA), peroxisomal, EC 1.3.3.6
   O2 + Decanoyl-CoA => H2O2 + (2E)-Decenoyl-CoA  (cytosol)

26. 3-Hydroxy-2-methylpropanoate:NAD+ oxidoreductase, EC 1.1.1.35
   NAD + (2R)-3-hydroxy-2-methylpropanoate <=> H+ + NADH + (2S)-2-methyl-3-oxopropanoate  (cytosol)